Pathway: Galactose metabolism - Plasmodium berghei
KEGG pathway pbe00052
Organism: Plasmodium berghei (Eukaryotes > Protists > Alveolates > Apicomplexans)
Derived from the reference map by orthology, which does not show that the pathway is active here.
Class: Metabolism > Carbohydrate metabolism

Reactions
alpha-D-Galactose 1-phosphate <=> UDP-alpha-D-galactose. UTP + alpha-D-Galactose 1-phosphate <=> Diphosphate + UDP-alpha-D-galactose (R00502, EC 2.7.7.64). Catalysed by UDP-sugar pyrophosphorylase: PBANKA_1232300 (55151174).
alpha-D-Glucose <=> alpha-D-Glucose 6-phosphate. ATP + alpha-D-Glucose <=> ADP + alpha-D-Glucose 6-phosphate (R01786, EC 2.7.1.1). Catalysed by hexokinase: PBANKA_1122900 (55150594).
D-Glucose 1-phosphate <=> UDP-glucose. UTP + D-Glucose 1-phosphate <=> Diphosphate + UDP-glucose (R00289, EC 2.7.7.64). Catalysed by UDP-sugar pyrophosphorylase: PBANKA_1232300.
D-Glucose 1-phosphate <=> alpha-D-Glucose 6-phosphate (R00959, EC 5.4.2.2). Catalysed by phosphoglucomutase: PBANKA_1210900 (55150959).
